Clusters of the STRING functional association network
Organism: Trifolium pratense

Cation/H+ exchanger: L195_g059460, L195_g036313, L195_g045629, L195_g046130, L195_g015225, L195_g016139, L195_g023814, L195_g003613, L195_g004820, L195_g007767, L195_g008063, L195_g008462, L195_g009691, L195_g011279, L195_g012596, L195_g012704, L195_g014247
Cation/H+ exchanger: L195_g059460, L195_g036313, L195_g045629, L195_g046130, L195_g015225, L195_g023814, L195_g003613, L195_g004820, L195_g008063, L195_g012596, L195_g012704, L195_g014247
Cation/H+ exchanger: L195_g059460, L195_g036313, L195_g045629, L195_g015225, L195_g004820, L195_g012596
Cation/H+ exchanger, and Universal stress protein A-like protein, plant: L195_g043023, L195_g016318, L195_g016675, L195_g018926, L195_g022059, L195_g000695, L195_g003430, L195_g011503, L195_g012132, L195_g012884
Mixed, incl. Universal stress protein A-like protein, plant, and Universal stress protein A family: L195_g018926, L195_g022059, L195_g000695, L195_g011503, L195_g012132
Calcium/proton exchanger CAX-like, and CSC1/OSCA1-like, N-terminal transmembrane domain: L195_g027490, L195_g038014, L195_g015075, L195_g016504, L195_g007571
RIO kinase, and Probable RNA-binding protein EIF1AD: L195_g027026, L195_g026193, L195_g041026, L195_g011810, L195_g011857, L195_g013524
Copper ion transport, and Multicopper oxidase: L195_g047919, L195_g050383, L195_g050867, L195_g052471, L195_g053009, L195_g028373, L195_g029248, L195_g026092, L195_g032787, L195_g033217, L195_g033606, L195_g035925, L195_g040011, L195_g040374, L195_g041137, L195_g045462, L195_g045884, L195_g046345, L195_g046864, L195_g047874, L195_g015575, L195_g018020, L195_g018202, L195_g018254, L195_g019823, L195_g020370, L195_g020697, L195_g022649, L195_g022720, L195_g023492, L195_g024196, L195_g024261, L195_g024599, L195_g000223, L195_g002878, L195_g004272, L195_g004647, L195_g004941, L195_g005551, L195_g008122, L195_g010646, L195_g010729, L195_g011598, L195_g012229, L195_g012401, L195_g014443, L195_g014459, L195_g014718
Copper ion transport, and Multicopper oxidase: L195_g047919, L195_g050867, L195_g053009, L195_g028373, L195_g029248, L195_g032787, L195_g033217, L195_g033606, L195_g035925, L195_g040011, L195_g040374, L195_g041137, L195_g045462, L195_g045884, L195_g046345, L195_g046864, L195_g047874, L195_g015575, L195_g018020, L195_g018202, L195_g018254, L195_g019823, L195_g022649, L195_g022720, L195_g023492, L195_g024196, L195_g024261, L195_g024599, L195_g000223, L195_g002878, L195_g004647, L195_g004941, L195_g005551, L195_g008122, L195_g010646, L195_g010729, L195_g011598, L195_g012229, L195_g012401, L195_g014443, L195_g014459, L195_g014718
Copper ion transport, and Multicopper oxidase: L195_g047919, L195_g050867, L195_g053009, L195_g028373, L195_g029248, L195_g033217, L195_g033606, L195_g035925, L195_g040011, L195_g040374, L195_g041137, L195_g045462, L195_g045884, L195_g046345, L195_g015575, L195_g018020, L195_g019823, L195_g022649, L195_g022720, L195_g023492, L195_g024196, L195_g024261, L195_g024599, L195_g000223, L195_g004647, L195_g004941, L195_g005551, L195_g008122, L195_g010646, L195_g011598, L195_g012229, L195_g012401, L195_g014443, L195_g014459, L195_g014718
Copper ion transport, and Multicopper oxidase: L195_g050867, L195_g053009, L195_g028373, L195_g029248, L195_g033217, L195_g033606, L195_g035925, L195_g040374, L195_g045462, L195_g045884, L195_g046345, L195_g015575, L195_g018020, L195_g019823, L195_g022649, L195_g022720, L195_g023492, L195_g024196, L195_g024261, L195_g024599, L195_g004941, L195_g005551, L195_g008122, L195_g010646, L195_g011598, L195_g012229, L195_g012401, L195_g014443, L195_g014459, L195_g014718
Copper ion transport, and Ascorbate oxidase homologue, third cupredoxin domain: L195_g050867, L195_g053009, L195_g029248, L195_g033217, L195_g033606, L195_g035925, L195_g040374, L195_g045462, L195_g015575, L195_g018020, L195_g019823, L195_g022720, L195_g023492, L195_g024261, L195_g004941, L195_g005551, L195_g008122, L195_g010646, L195_g012401, L195_g014443, L195_g014459, L195_g014718
P-type monovalent copper transporter activity, and P-type divalent copper transporter activity: L195_g050867, L195_g053009, L195_g029248, L195_g033217, L195_g035925, L195_g040374, L195_g045462, L195_g018020, L195_g022720, L195_g023492, L195_g024261, L195_g004941, L195_g005551, L195_g008122, L195_g010646, L195_g012401, L195_g014443
P-type divalent copper transporter activity, and P-type monovalent copper transporter activity: L195_g050867, L195_g053009, L195_g033217, L195_g035925, L195_g045462, L195_g022720, L195_g024261, L195_g004941, L195_g010646, L195_g012401, L195_g014443
P-type divalent copper transporter activity: L195_g053009, L195_g024261, L195_g004941, L195_g010646, L195_g012401
Cytochrome C biogenesis protein transmembrane region , and Laccase, third cupredoxin domain: L195_g054554, L195_g029222, L195_g030361, L195_g034451, L195_g034771, L195_g015520, L195_g015603, L195_g018755, L195_g021434, L195_g007741
Lignin degradation, and Cytochrome C biogenesis protein transmembrane region: L195_g054554, L195_g029222, L195_g034771, L195_g015520, L195_g018755
Cytochrome C biogenesis protein transmembrane region , and Laccase, third cupredoxin domain: L195_g030361, L195_g034451, L195_g015603, L195_g021434, L195_g007741
Mixed, incl. Pollen allergen Ole e 1 family, and Multicopper oxidase, C-terminal: L195_g050273, L195_g059721, L195_g060250, L195_g031327, L195_g034975, L195_g035620, L195_g039568, L195_g045846, L195_g017457, L195_g025196, L195_g000132, L195_g002955
Pollen allergen Ole e 1 family, and Multicopper oxidase, C-terminal: L195_g059721, L195_g060250, L195_g035620, L195_g045846, L195_g017457, L195_g002955
Ascorbate and aldarate metabolism, and Long-chain-alcohol oxidase activity: L195_g048152, L195_g048257, L195_g049073, L195_g049616, L195_g059193, L195_g059445, L195_g052771, L195_g054714, L195_g055021, L195_g057629, L195_g027809, L195_g027842, L195_g027930, L195_g015126, L195_g029976, L195_g030479, L195_g030596, L195_g031322, L195_g031651, L195_g033791, L195_g033809, L195_g035822, L195_g036604, L195_g037281, L195_g042721, L195_g044019, L195_g044992, L195_g015870, L195_g018638, L195_g018959, L195_g020574, L195_g021299, L195_g021533, L195_g021871, L195_g022427, L195_g022639, L195_g023259, L195_g000156, L195_g000091, L195_g000155, L195_g005166, L195_g005406, L195_g005712, L195_g006819, L195_g006961, L195_g007254, L195_g009096, L195_g009966, L195_g011084, L195_g011277, L195_g013169, L195_g013249, L195_g013701, L195_g013702
Ascorbate and aldarate metabolism: L195_g048152, L195_g049073, L195_g049616, L195_g052771, L195_g054714, L195_g055021, L195_g057629, L195_g027842, L195_g027930, L195_g015126, L195_g029976, L195_g030479, L195_g030596, L195_g031322, L195_g031651, L195_g033791, L195_g033809, L195_g035822, L195_g037281, L195_g042721, L195_g044019, L195_g015870, L195_g018638, L195_g018959, L195_g020574, L195_g021299, L195_g021533, L195_g021871, L195_g022427, L195_g022639, L195_g023259, L195_g000156, L195_g000155, L195_g005166, L195_g005712, L195_g006819, L195_g006961, L195_g007254, L195_g009096, L195_g009966, L195_g011084, L195_g013169, L195_g013249, L195_g013701, L195_g013702
Mixed, incl. L-ascorbic acid metabolic process, and Class I peroxidase: L195_g048152, L195_g049616, L195_g054714, L195_g055021, L195_g057629, L195_g027842, L195_g027930, L195_g015126, L195_g029976, L195_g030596, L195_g031322, L195_g033791, L195_g033809, L195_g037281, L195_g042721, L195_g044019, L195_g018638, L195_g018959, L195_g021299, L195_g021533, L195_g021871, L195_g022427, L195_g022639, L195_g000156, L195_g000155, L195_g005712, L195_g006819, L195_g006961, L195_g007254, L195_g011084, L195_g013249, L195_g013701, L195_g013702
Mixed, incl. Class I peroxidase, and D-arabinono-1,4-lactone oxidase activity: L195_g048152, L195_g049616, L195_g054714, L195_g055021, L195_g057629, L195_g027842, L195_g027930, L195_g029976, L195_g031322, L195_g033791, L195_g033809, L195_g037281, L195_g044019, L195_g018959, L195_g021299, L195_g021533, L195_g021871, L195_g022427, L195_g022639, L195_g000156, L195_g000155, L195_g005712, L195_g006819, L195_g011084, L195_g013249, L195_g013701, L195_g013702
Mixed, incl. Class I peroxidase, and D-arabinono-1,4-lactone oxidase activity: L195_g048152, L195_g049616, L195_g054714, L195_g055021, L195_g057629, L195_g027842, L195_g027930, L195_g029976, L195_g031322, L195_g033809, L195_g037281, L195_g044019, L195_g021299, L195_g021533, L195_g021871, L195_g022639, L195_g000155, L195_g005712, L195_g006819, L195_g011084, L195_g013701, L195_g013702
Mixed, incl. D-arabinono-1,4-lactone oxidase activity, and Ascorbate oxidase, third cupredoxin domain: L195_g048152, L195_g049616, L195_g054714, L195_g057629, L195_g027842, L195_g027930, L195_g029976, L195_g033809, L195_g037281, L195_g044019, L195_g021533, L195_g000155, L195_g006819, L195_g013701
Mixed, incl. Class I peroxidase, and Galactonolactone dehydrogenase: L195_g057629, L195_g027842, L195_g027930, L195_g021533, L195_g006819, L195_g013701
D-arabinono-1,4-lactone oxidase activity, and Ascorbate oxidase, third cupredoxin domain: L195_g048152, L195_g029976, L195_g037281, L195_g044019, L195_g000155
Monodehydroascorbate reductase (NADH) activity, and Class I peroxidase: L195_g055021, L195_g031322, L195_g021299, L195_g021871, L195_g022639
GDP-L-galactose/GDP-D-glucose phosphorylase, and GDP-mannose 3,5-epimerase activity: L195_g015126, L195_g042721, L195_g018638, L195_g006961, L195_g007254
TLC ATP/ADP transporter, and Calponin homology (CH) domain: L195_g049073, L195_g052771, L195_g030479, L195_g031651, L195_g035822, L195_g020574, L195_g023259, L195_g005166, L195_g009966, L195_g013169
TLC ATP/ADP transporter, and Calponin homology (CH) domain: L195_g049073, L195_g052771, L195_g031651, L195_g035822, L195_g020574
Long-chain-alcohol oxidase activity, and GMC oxidoreductase: L195_g048257, L195_g059193, L195_g059445, L195_g036604, L195_g044992, L195_g011277
PQ-loop repeat, and rRNA (guanine-N7)-methylation: L195_g050523, L195_g060601, L195_g057049, L195_g033689, L195_g037791, L195_g016371, L195_g017665, L195_g025539, L195_g000332, L195_g001715, L195_g010566, L195_g011677, L195_g011678, L195_g012763, L195_g013788
PQ-loop repeat: L195_g060601, L195_g057049, L195_g025539, L195_g011678, L195_g012763, L195_g013788
Mixed, incl. L-cystine transport, and NAD(P)H-binding: L195_g037791, L195_g017665, L195_g000332, L195_g001715, L195_g011677
Cellular potassium ion homeostasis, and GDSL lipase/esterase-like, plant: L195_g032329, L195_g003661, L195_g023415, L195_g024226, L195_g026886
Zinc ion transmembrane transport, and Cation efflux protein, cytoplasmic domain: L195_g049311, L195_g049502, L195_g048050, L195_g052089, L195_g028720, L195_g029685, L195_g030071, L195_g031378, L195_g031764, L195_g032059, L195_g035108, L195_g035781, L195_g040328, L195_g043865, L195_g044360, L195_g015062, L195_g017247, L195_g017537, L195_g018143, L195_g019505, L195_g019822, L195_g020506, L195_g021345, L195_g022395, L195_g023614, L195_g024208, L195_g024253, L195_g026102, L195_g001195, L195_g001268, L195_g001415, L195_g001585, L195_g002235, L195_g002234, L195_g002877, L195_g003473, L195_g003480, L195_g004110, L195_g004288, L195_g008496, L195_g008494, L195_g005108, L195_g009617, L195_g009696, L195_g011055, L195_g013118, L195_g013680, L195_g003892
Zinc ion transmembrane transport, and Cation efflux protein: L195_g049311, L195_g049502, L195_g048050, L195_g052089, L195_g028720, L195_g029685, L195_g031764, L195_g032059, L195_g035108, L195_g035781, L195_g040328, L195_g043865, L195_g017537, L195_g018143, L195_g019505, L195_g020506, L195_g022395, L195_g023614, L195_g024208, L195_g026102, L195_g001195, L195_g001268, L195_g001415, L195_g001585, L195_g002235, L195_g002234, L195_g002877, L195_g003473, L195_g003480, L195_g004110, L195_g008496, L195_g008494, L195_g005108, L195_g009617, L195_g009696, L195_g011055, L195_g013118, L195_g013680, L195_g003892
Zinc ion transmembrane transport, and Cation efflux protein: L195_g049311, L195_g049502, L195_g048050, L195_g028720, L195_g029685, L195_g031764, L195_g032059, L195_g035108, L195_g035781, L195_g040328, L195_g043865, L195_g017537, L195_g018143, L195_g019505, L195_g020506, L195_g022395, L195_g023614, L195_g026102, L195_g001268, L195_g001415, L195_g001585, L195_g002235, L195_g002234, L195_g002877, L195_g003473, L195_g003480, L195_g004110, L195_g008496, L195_g008494, L195_g005108, L195_g009617, L195_g011055, L195_g013118, L195_g003892
